A KEGG organism pathway
Organism: Aggregatibacter segnis (Prokaryotes > Bacteria > other Gammaproteobacteria > Aggregatibacter)
The steps and any description are KEGG's general ones. This genome's genes are matched to them by orthology.

[Reactions]
  Palmitoyl-CoA => Hexadecanoic acid. Palmitoyl-CoA + H2O <=> CoA + Hexadecanoic acid (R01274, EC 3.1.2.20, 3.1.2.-). Catalysed by acyl-CoA thioesterase II: tesB (NCTC10977_01212); acyl-CoA thioesterase: NCTC10977_01021.

This pathway is Biosynthesis of unsaturated fatty acids - Aggregatibacter segnis.
KEGG pathway aseg01040
Class: Metabolism > Lipid metabolism
